phaeogem Ectocarpus subulatus: sphingolipid biosynthesis (plants)
Organism: Ectocarpus subulatus
5 reactions and 8 genes.

reaction | equation | compartment | EC | gene rule | PMID
ceramide II desaturase | a (C18)-phytoceramide + dioxygen + 2 a ferrocytochrome b5 + 2 H+ → an (8E)-4-hydroxysphing-8-enine ceramide + 2 a ferricytochrome b5 + 2 H2O | cytosol | - | EsuBft382_13 | -
Palmitoyl-CoA:L-serine C-palmitoyltransferase (decarboxylating) | palmitoyl-CoA + L-serine + H+ → 3-dehydrosphinganine + CO2 + CoA | cytosol | - | (EsuBft815_3) or (EsuBft64_21) | -
Sphinganine:NADP+ 3-oxidoreductase | 3-dehydrosphinganine + NADPH + H+ → sphinganine + NADP+ | cytosol | - | predicted_Ecto_sp3_F_contig667_14731_1_vs_scaffold509 | -
RXN-7792 | an acyl-CoA + sphinganine → a dihydroceramide + CoA + H+ | cytosol | - | (EsuBft88_19) or (EsuBft590_3) | -
ATP:sphinganine 1-phosphotransferase | sphinganine + ATP → H+ + sphinganine 1-phosphate + ADP | cytosol | - | (EsuBft107_9) or (EsuBft692_14) | -